# Cell wall organisation > cellulose > cellulose synthase complex (CSC) > CSC assembly

Organism: Davidia involucrata
Source: MapMan bin assignment (PLAZA 5.0)

Cell wall organisation > cellulose > cellulose synthase complex (CSC) > CSC assembly > regulatory protein (STELLO) (3):
- Dinv09321
- Dinv12480
- Dinv39600

Identifier: 21.1.1.2
Parent bin: Cell wall organisation > cellulose > cellulose synthase complex (CSC)
Child terms with annotated genes: Cell wall organisation > cellulose > cellulose synthase complex (CSC) > CSC assembly > regulatory protein (STELLO) (3)
